FAD biosynthesis in Alloscardovia omnicolens F0580

Class: Cofactor biosynthesis. Proteins placed by automatic annotation (unreviewed entries).

Sub-pathway: FAD from FMN
Step 1 of 1: FAD synthase (EC 2.7.7.2); riboflavin kinase (EC 2.7.1.26). Genes: HMPREF9244_00790 (U1SJL9)
  FMN + ATP + H(+) = FAD + diphosphate [RHEA:17237]
  riboflavin + ATP = FMN + ADP + H(+) [RHEA:14357]
